Pyrroloquinoline quinone biosynthesis in Xanthomonas populi

Class: Cofactor biosynthesis. Proteins placed by automatic annotation (unreviewed entries).

Member: pyrroloquinoline-quinone synthase (EC 1.3.3.11). Genes: pqqC (XpopCFBP1817_01940, A0A2S7F3U8)
  6-(2-amino-2-carboxyethyl)-7,8-dioxo-1,2,3,4,7,8-hexahydroquinoline-2,4-dicarboxylate + 3 O2 = pyrroloquinoline quinone + 2 H2O2 + 2 H2O + H(+) [RHEA:10692]
Other members. Genes: pqqA (XpopCFBP1817_01930, A0A2S7F3U6), pqqB (XpopCFBP1817_01935, A0A2S7F3Z0), pqqD (XpopCFBP1817_01945, A0A2S7F488)
